Biotin metabolism in Reyranella massiliensis 521
Subsystem of AGORA2 Reyranella massiliensis 521, a genome-scale metabolic model of Reyranella massiliensis 521, version 2.01. It holds 3 reactions and 4 genes.

1. adenosylmethionine-8-amino-7-oxononanoate transaminase (AMAOTr), EC 2.6.1.62
   8-Amino-7-oxononanoate + S-Adenosyl-L-methionine ⇌ S-Adenosyl-4-methylthio-2-oxobutanoate + 7,8-Diaminononanoate  (cytosol)
   Genes: BN60_RS24225

2. biotin-carboxyl-carrier-protein:carbon-dioxide ligase (ADP-forming) (BTNCLi)
   Holocarboxylase (biotin covalent bound to Lys residue of apoC) + ATP + Bicarbonate → ADP + Carboxybiotin-carboxyl-carrier protein + H+ + phosphate  (cytosol)
   Genes: unknown gene and BN60_RS08185 and BN60_RS08190 and unknown gene

3. Biotin synthase (BTS4), EC 2.8.1.6
   S-Adenosyl-L-methionine + Dethiobiotin + Sulfur → Biotin + 5-Deoxyadenosine + H+ + L-methionine  (cytosol)
   Genes: BN60_RS15175